AGORA2 Bacteroides fragilis ERR2221134: Nucleotide interconversion
Organism: Bacteroides fragilis ERR2221134
56 reactions and 31 genes.

1. 2,3-Cyclic UMP 3-nucleotidohydrolase (23PDE2), EC 3.1.4.16
   2,3-cyclic UMP(1-) + H2O → 3-UMP(2-) + H+  (cytosol)
   Genes: ERR2221134.contigs.RAST.CDS.813 or ERR2221134.contigs.RAST.CDS.3685

2. 2,3-Cyclic CMP 3-nucleotidohydrolase (23PDE4), EC 3.1.4.16
   2,3-Cyclic CMP + H2O → 3-cmp + H+  (cytosol)
   Genes: ERR2221134.contigs.RAST.CDS.813 or ERR2221134.contigs.RAST.CDS.3685

3. 2,3-Cyclic AMP 3-nucleotidohydrolase (23PDE7), EC 3.1.4.16
   2,3-Cyclic AMP + H2O → 3-AMP(2-) + H+  (cytosol)
   Genes: ERR2221134.contigs.RAST.CDS.3685 or ERR2221134.contigs.RAST.CDS.813

4. 2,3-Cyclic GMP 3-nucleotidohydrolase (23PDE9), EC 3.1.4.16
   2,3-Cyclic GMP + H2O → 3-GMP + H+  (cytosol)
   Genes: ERR2221134.contigs.RAST.CDS.813 or ERR2221134.contigs.RAST.CDS.3685

5. Adenylate Kinase (ADK1), EC 2.7.4.3
   AMP + ATP ⇌ 2 ADP  (cytosol)
   Genes: ERR2221134.contigs.RAST.CDS.944

6. adenylate kinase (Inorganic triphosphate) (ADK2), EC 2.7.4.3
   AMP + triphosphate(5-) ⇌ ADP + Diphosphate  (cytosol)
   Genes: ERR2221134.contigs.RAST.CDS.944

7. ADPribose Diphosphatase (ADPRDP), EC 3.6.1.13
   ADPribose + H2O → AMP + 2 H+ + alpha-D-Ribose 5-phosphate  (cytosol)
   Genes: ERR2221134.contigs.RAST.CDS.1060

8. Adenylosuccinate Synthase (ADSS), EC 6.3.4.4
   L-aspartate + GTP + IMP → N6-(1,2-Dicarboxyethyl)-AMP + GDP + 2 H+ + phosphate  (cytosol)
   Genes: ERR2221134.contigs.RAST.CDS.503

9. AMP nucleosidase (AMPN), EC 3.2.2.4
   AMP + H2O → Adenine + alpha-D-Ribose 5-phosphate  (cytosol)
   Genes: ERR2221134.contigs.RAST.CDS.4110

10. Purine-Nucleoside Phosphorylase (Adenosine) (PUNP1), EC 2.4.2.1
   Adenosine + phosphate ⇌ Adenine + alpha-D-Ribose 1-phosphate  (cytosol)
   Genes: ERR2221134.contigs.RAST.CDS.2910 or ERR2221134.contigs.RAST.CDS.892

11. Purine-Nucleoside Phosphorylase (Xanthosine) (PUNP7), EC 2.4.2.-, 2.4.2.1
   phosphate + xanthosine ⇌ alpha-D-Ribose 1-phosphate + Xanthine  (cytosol)
   Genes: ERR2221134.contigs.RAST.CDS.892 or ERR2221134.contigs.RAST.CDS.2910

12. 3, 5-Bisphosphate Nucleotidase (BPNT), EC 3.1.3.7, 3.1.3.97
   H2O + adenosine 3,5-bismonophosphate(4-) → AMP + phosphate  (cytosol)
   Genes: ERR2221134.contigs.RAST.CDS.1145

13. ATPcytidine 5-Phosphotransferase (CYTDK1), EC 2.7.1.213, 2.7.1.48
   ATP + Cytidine → ADP + CMP + H+  (cytosol)
   Genes: ERR2221134.contigs.RAST.CDS.2403 or ERR2221134.contigs.RAST.CDS.376

14. cytidine kinase (GTP) (CYTDK2), EC 2.7.1.213, 2.7.1.48
   Cytidine + GTP → CMP + GDP + H+  (cytosol)
   Genes: ERR2221134.contigs.RAST.CDS.376 or ERR2221134.contigs.RAST.CDS.2403

15. Cytidylate Kinase (CMP) (CYTK1), EC 2.7.4.14, 2.7.4.25
   ATP + CMP ⇌ ADP + CDP  (cytosol)
   Genes: ERR2221134.contigs.RAST.CDS.2651 or ERR2221134.contigs.RAST.CDS.2592

16. Nucleoside-Diphosphate Kinase (ATP:CDP) (NDPK3), EC 2.7.4.6
   ATP + CDP ⇌ ADP + CTP  (cytosol)
   Genes: ERR2221134.contigs.RAST.CDS.153

17. ribonucleoside-triphosphate reductase (CTP) (RNTR3), EC 1.17.4.2
   CTP + Reduced thioredoxin → dCTP + H2O + Oxidized thioredoxin  (cytosol)
   Genes: ERR2221134.contigs.RAST.CDS.2706

18. Nucleoside-Diphosphate Kinase (ATP:dCDP) (NDPK7), EC 2.7.4.6
   ATP + dCDP ⇌ ADP + dCTP  (cytosol)
   Genes: ERR2221134.contigs.RAST.CDS.153

19. Ribonucleoside-Diphosphate Reductase (CDP) (RNDR3), EC 1.17.4.1
   CDP + Reduced thioredoxin → dCDP + H2O + Oxidized thioredoxin  (cytosol)
   Genes: ERR2221134.contigs.RAST.CDS.1329 or ERR2221134.contigs.RAST.CDS.1330

20. Cytidylate Kinase (dCMP) (CYTK2), EC 2.7.4.13, 2.7.4.14, 2.7.4.25
   ATP + dCMP ⇌ ADP + dCDP  (cytosol)
   Genes: ERR2221134.contigs.RAST.CDS.2592 or ERR2221134.contigs.RAST.CDS.2651

21. Deoxyguanylate Kinase (dGMP:ATP) (DGK1), EC 2.7.4.12, 2.7.4.13, 2.7.4.8
   ATP + dGMP ⇌ ADP + dGDP  (cytosol)
   Genes: ERR2221134.contigs.RAST.CDS.2689

22. Nucleoside-Diphosphate Kinase (ATP:dGDP) (NDPK5), EC 2.7.4.6
   ATP + dGDP ⇌ ADP + dGTP  (cytosol)
   Genes: ERR2221134.contigs.RAST.CDS.153

23. Deoxyuridine Kinase (ATP:Deoxyuridine) (DURIK1), EC 2.7.1.145, 2.7.1.21
   ATP + Deoxyuridine → ADP + dUMP + H+  (cytosol)
   Genes: ERR2221134.contigs.RAST.CDS.3445

24. Thymidylate Synthase (TMDS), EC 2.1.1.45
   dUMP + 5,10-Methylenetetrahydrofolate → 7,8-Dihydrofolate + dTMP  (cytosol)
   Genes: ERR2221134.contigs.RAST.CDS.2663

25. DTMP Kinase (DTMPK), EC 2.7.4.12, 2.7.4.13, 2.7.4.9
   ATP + dTMP → ADP + dTDP  (cytosol)

26. Nucleoside-Diphosphate Kinase (ATP:dTDP) (NDPK4), EC 2.7.4.6
   ATP + dTDP ⇌ ADP + dTTP  (cytosol)
   Genes: ERR2221134.contigs.RAST.CDS.153

27. Deoxyuridine Phosphorylase (DURIPP), EC 2.4.2.1, 2.4.2.2, 2.4.2.3, 2.4.2.4
   Deoxyuridine + phosphate ⇌ 2-Deoxy-D-ribose 1-phosphate + uracil  (cytosol)
   Genes: ERR2221134.contigs.RAST.CDS.2910 or ERR2221134.contigs.RAST.CDS.892

28. IMP Dehydrogenase (IMPD), EC 1.1.1.205
   H2O + IMP + NAD+ → H+ + NADH + Xanthosine 5-phosphate  (cytosol)
   Genes: ERR2221134.contigs.RAST.CDS.1228 or ERR2221134.contigs.RAST.CDS.2846

29. GMP Synthase (GMPS2), EC 6.3.5.2
   ATP + L-glutamine + H2O + Xanthosine 5-phosphate → AMP + L-glutamate + GMP + 2 H+ + Diphosphate  (cytosol)
   Genes: ERR2221134.contigs.RAST.CDS.2099 or ERR2221134.contigs.RAST.CDS.2100

30. Guanylate Kinase (GMP:ATP) (GK1), EC 2.7.4.8
   ATP + GMP ⇌ ADP + GDP  (cytosol)
   Genes: ERR2221134.contigs.RAST.CDS.2689

31. guanylate kinase (GMPdATP) (GK2), EC 2.7.4.8
   dATP + GMP ⇌ dADP + GDP  (cytosol)
   Genes: ERR2221134.contigs.RAST.CDS.2689

32. Nucleoside-Diphosphate Kinase (ATP:dADP) (NDPK8), EC 2.7.4.6
   ATP + dADP ⇌ ADP + dATP  (cytosol)
   Genes: ERR2221134.contigs.RAST.CDS.153

33. ATP:AMP Phosphotransferase Ec:2.7.4.11 (r0345)
   ATP + dAMP(2-) ⇌ ADP + dADP  (cytosol)
   Genes: ERR2221134.contigs.RAST.CDS.944

34. 5-Nucleotidase (GMP) (NTD9), EC 3.1.3.5
   GMP + H2O → Guanosine + phosphate  (cytosol)
   Genes: ERR2221134.contigs.RAST.CDS.3512 or ERR2221134.contigs.RAST.CDS.3685 or ERR2221134.contigs.RAST.CDS.3513 or ERR2221134.contigs.RAST.CDS.813

35. 5-Nucleotidase (XMP) (NTD10), EC 3.1.3.5
   H2O + Xanthosine 5-phosphate → phosphate + xanthosine  (cytosol)
   Genes: ERR2221134.contigs.RAST.CDS.813 or ERR2221134.contigs.RAST.CDS.3685 or ERR2221134.contigs.RAST.CDS.3513 or ERR2221134.contigs.RAST.CDS.3512

36. Nucleoside-Diphosphate Kinase (ATP:GDP) (NDPK1), EC 2.7.4.6
   ATP + GDP ⇌ ADP + GTP  (cytosol)
   Genes: ERR2221134.contigs.RAST.CDS.153

37. Nucleoside-Diphosphate Kinase (ATP:UDP) (NDPK2), EC 2.7.4.6
   ATP + UDP ⇌ ADP + UTP  (cytosol)
   Genes: ERR2221134.contigs.RAST.CDS.153

38. CTP Synthase (NH3) (CTPS1), EC 6.3.4.2
   ATP + Ammonium + UTP → ADP + CTP + 2 H+ + phosphate  (cytosol)
   Genes: ERR2221134.contigs.RAST.CDS.1441

39. UTPcytidine 5-phosphotransferase (CYTDK4), EC 2.7.1.48
   Cytidine + UTP → CMP + H+ + UDP  (cytosol)
   Genes: ERR2221134.contigs.RAST.CDS.376 or ERR2221134.contigs.RAST.CDS.2403

40. ribonucleoside-triphosphate reductase (UTP) (RNTR4), EC 1.17.4.2
   Reduced thioredoxin + UTP → dUTP + H2O + Oxidized thioredoxin  (cytosol)
   Genes: ERR2221134.contigs.RAST.CDS.2706

41. Nucleoside-Diphosphate Kinase (ATP:dUDP) (NDPK6), EC 2.7.4.6
   ATP + dUDP ⇌ ADP + dUTP  (cytosol)
   Genes: ERR2221134.contigs.RAST.CDS.153

42. 5-Nucleotidase (dAMP) (NTD6), EC 3.1.3.5, 3.1.3.89
   dAMP(2-) + H2O → 2-deoxyadenosine + phosphate  (cytosol)
   Genes: ERR2221134.contigs.RAST.CDS.3513 or ERR2221134.contigs.RAST.CDS.3685 or ERR2221134.contigs.RAST.CDS.813 or ERR2221134.contigs.RAST.CDS.3512

43. 5-Nucleotidase (AMP) (NTD7), EC 3.1.3.5
   AMP + H2O → Adenosine + phosphate  (cytosol)
   Genes: ERR2221134.contigs.RAST.CDS.3513 or ERR2221134.contigs.RAST.CDS.3685 or ERR2221134.contigs.RAST.CDS.813 or ERR2221134.contigs.RAST.CDS.3512

44. 5-Nucleotidase (dGMP) (NTD8), EC 3.1.3.5, 3.1.3.89
   dGMP + H2O → Deoxyguanosine + phosphate  (cytosol)
   Genes: ERR2221134.contigs.RAST.CDS.3512 or ERR2221134.contigs.RAST.CDS.3685 or ERR2221134.contigs.RAST.CDS.3513 or ERR2221134.contigs.RAST.CDS.813

45. guanosine-3,5-bis(diphosphate) 3-diphosphatase (PPGPPDP), EC 3.1.7.2
   H2O + Guanosine 3,5-bis(diphosphate) → GDP + Diphosphate  (cytosol)
   Genes: ERR2221134.contigs.RAST.CDS.3350

46. Ribonucleoside-Diphosphate Reductase (ADP) (RNDR1), EC 1.17.4.1
   ADP + Reduced thioredoxin → dADP + H2O + Oxidized thioredoxin  (cytosol)
   Genes: ERR2221134.contigs.RAST.CDS.1329 or ERR2221134.contigs.RAST.CDS.1330

47. Ribonucleoside-Diphosphate Reductase (GDP) (RNDR2), EC 1.17.4.1
   GDP + Reduced thioredoxin → dGDP + H2O + Oxidized thioredoxin  (cytosol)
   Genes: ERR2221134.contigs.RAST.CDS.1329 or ERR2221134.contigs.RAST.CDS.1330

48. Ribonucleoside-Diphosphate Reductase (UDP) (RNDR4), EC 1.17.4.1
   Reduced thioredoxin + UDP → dUDP + H2O + Oxidized thioredoxin  (cytosol)
   Genes: ERR2221134.contigs.RAST.CDS.1329 or ERR2221134.contigs.RAST.CDS.1330

49. ribonucleoside-triphosphate reductase (ATP) (RNTR1), EC 1.17.4.2
   ATP + Reduced thioredoxin → dATP + H2O + Oxidized thioredoxin  (cytosol)
   Genes: ERR2221134.contigs.RAST.CDS.2706

50. ribonucleoside-triphosphate reductase (GTP) (RNTR2), EC 1.17.4.2
   GTP + Reduced thioredoxin → dGTP + H2O + Oxidized thioredoxin  (cytosol)
   Genes: ERR2221134.contigs.RAST.CDS.2706

51. Sulfate Adenylyltransferase (SADT), EC 2.7.7.4
   ATP + H+ + sulfate → 5-adenylyl sulfate(2-) + Diphosphate  (cytosol)
   Genes: ERR2221134.contigs.RAST.CDS.1142 or ERR2221134.contigs.RAST.CDS.1141

52. Adenylyl-Sulfate Kinase (ADSK), EC 2.7.1.25
   5-adenylyl sulfate(2-) + ATP → ADP + H+ + Phosphoadenosine phosphosulfate  (cytosol)
   Genes: ERR2221134.contigs.RAST.CDS.1143

53. Thymidine Kinase (ATP:Thymidine) (TMDK1), EC 2.7.1.145, 2.7.1.21
   ATP + Thymidine → ADP + dTMP + H+  (cytosol)
   Genes: ERR2221134.contigs.RAST.CDS.3445

54. uridylate kinase (UMP) (URIDK1), EC 2.7.4.22
   ATP + UMP → ADP + UDP  (cytosol)

55. ITPcytidine 5-phosphotransferase (CYTDK3), EC 2.7.4.14
   Cytidine + ITP(3-) → CMP + H+ + IDP(3-)  (cytosol)
   Genes: ERR2221134.contigs.RAST.CDS.2651 or ERR2221134.contigs.RAST.CDS.2592

56. Nucleoside-Diphosphate Kinase (ATP:IDP) (NDPK9), EC 2.7.4.6
   ATP + IDP(3-) ⇌ ADP + ITP(3-)  (cytosol)
   Genes: ERR2221134.contigs.RAST.CDS.153

Genes: ERR2221134.contigs.RAST.CDS.813, ERR2221134.contigs.RAST.CDS.3685, ERR2221134.contigs.RAST.CDS.944, ERR2221134.contigs.RAST.CDS.1060, ERR2221134.contigs.RAST.CDS.1143, ERR2221134.contigs.RAST.CDS.503, ERR2221134.contigs.RAST.CDS.4110, ERR2221134.contigs.RAST.CDS.1145, ERR2221134.contigs.RAST.CDS.1441, ERR2221134.contigs.RAST.CDS.2403, ERR2221134.contigs.RAST.CDS.376, ERR2221134.contigs.RAST.CDS.2651, ERR2221134.contigs.RAST.CDS.2592, ERR2221134.contigs.RAST.CDS.2689, ERR2221134.contigs.RAST.CDS.3445, ERR2221134.contigs.RAST.CDS.2910, ERR2221134.contigs.RAST.CDS.892, ERR2221134.contigs.RAST.CDS.2099, ERR2221134.contigs.RAST.CDS.2100, ERR2221134.contigs.RAST.CDS.1228, ERR2221134.contigs.RAST.CDS.2846, ERR2221134.contigs.RAST.CDS.153, ERR2221134.contigs.RAST.CDS.3513, ERR2221134.contigs.RAST.CDS.3512, ERR2221134.contigs.RAST.CDS.3350, ERR2221134.contigs.RAST.CDS.1329, ERR2221134.contigs.RAST.CDS.1330, ERR2221134.contigs.RAST.CDS.2706, ERR2221134.contigs.RAST.CDS.1142, ERR2221134.contigs.RAST.CDS.1141, ERR2221134.contigs.RAST.CDS.2663